A KEGG organism pathway
Organism: Leptopilina heterotoma (Eukaryotes > Animals > Insects > Hymenoptera)
Genes are placed on KEGG's reference pathway by orthology. The organism may not use every step.
Only part of this genome's gene assignments is listed here.

## Reaction sequence 1
1) (Glc)3 (GlcNAc)2 (Man)9 (Asn)1 => (Glc)2 (GlcNAc)2 (Man)9 (Asn)1. H2O + G00009 <=> beta-D-Glucose + G00171 (R05979, EC 3.2.1.106). Catalysed by mannosyl-oligosaccharide glucosidase: GCS1 (122502337).
2) (Glc)2 (GlcNAc)2 (Man)9 (Asn)1 => (Glc)1 (GlcNAc)2 (Man)9 (Asn)1. H2O + G00171 <=> D-Glucose + G00010 (R05980, EC 3.2.1.207). Catalysed by mannosyl-oligosaccharide alpha-1,3-glucosidase: GCS2alpha (122511572).
3) (Glc)1 (GlcNAc)2 (Man)9 (Asn)1 => (GlcNAc)2 (Man)9 (Asn)1. H2O + G00010 <=> D-Glucose + G00011 (R05981, EC 3.2.1.207). Catalysed by mannosyl-oligosaccharide alpha-1,3-glucosidase: GCS2alpha.
4) (GlcNAc)2 (Man)9 (Asn)1 => (GlcNAc)2 (Man)8 (Asn)1. H2O + G00011 <=> D-Mannose + G10694 (R06722, EC 3.2.1.209). Catalysed by endoplasmic reticulum Man9GlcNAc2 1,2-alpha-mannosidase: alpha-Man-Ib (122499091).
5) (GlcNAc)2 (Man)8 (Asn)1 => (GlcNAc)2 (Man)5 (Asn)1. G10694 + 3 H2O <=> G00012 + 3 D-Mannose (R12479, EC 3.2.1.113). Catalysed by mannosyl-oligosaccharide alpha-1,2-mannosidase: alpha-Man-Ia (122503429).

## Reaction sequence 2 (genes listed for only part of it)
1) Dolichyl phosphate => N-Acetyl-D-glucosaminyldiphosphodolichol. UDP-N-acetyl-alpha-D-glucosamine + Dolichyl phosphate <=> UMP + N-Acetyl-D-glucosaminyldiphosphodolichol (R05969, EC 2.7.8.15). Catalysed by UDP-N-acetylglucosamine--dolichyl-phosphate N-acetylglucosaminephosphotransferase: Alg7 (122508862).
2) N-Acetyl-D-glucosaminyldiphosphodolichol => N,N'-Chitobiosyldiphosphodolichol. UDP-N-acetyl-D-glucosamine + N-Acetyl-D-glucosaminyldiphosphodolichol <=> UDP + N,N'-Chitobiosyldiphosphodolichol (R05970, EC 2.4.1.141). Catalysed by beta-1,4-N-acetylglucosaminyltransferase: Alg13 (122499600).
3) N,N'-Chitobiosyldiphosphodolichol => (GlcNAc)2 (Man)1 (PP-Dol)1. GDP-D-mannose + N,N'-Chitobiosyldiphosphodolichol <=> GDP + G00003 (R05972, EC 2.4.1.142). Catalysed by beta-1,4-mannosyltransferase: Alg1 (122499555).
4) (GlcNAc)2 (Man)1 (PP-Dol)1 => (GlcNAc)2 (Man)2 (PP-Dol)1. GDP-D-mannose + G00003 <=> GDP + G00004 (R05973, EC 2.4.1.132). Catalysed by alpha-1,3/alpha-1,6-mannosyltransferase: Alg2 (122499322).
5) (GlcNAc)2 (Man)2 (PP-Dol)1 => (GlcNAc)2 (Man)3 (PP-Dol)1. GDP-D-mannose + G00004 <=> GDP + G00005 (R06238, EC 2.4.1.257). Catalysed by alpha-1,3/alpha-1,6-mannosyltransferase: Alg2.
6) (GlcNAc)2 (Man)3 (PP-Dol)1 => (GlcNAc)2 (Man)4 (PP-Dol)1. G00005 + GDP-D-mannose <=> G10526 + GDP (R06127, EC 2.4.1.131). Catalysed by alpha-1,2-mannosyltransferase: Alg11 (122511021).
7) (GlcNAc)2 (Man)4 (PP-Dol)1 => (GlcNAc)2 (Man)5 (PP-Dol)1. G10526 + GDP-D-mannose <=> G00006 + GDP (R06128, EC 2.4.1.131). Catalysed by alpha-1,2-mannosyltransferase: Alg11.
8) (GlcNAc)2 (Man)5 (PP-Dol)1 => (GlcNAc)2 (Man)6 (PP-Dol)1. Dolichyl phosphate D-mannose + G00006 <=> Dolichyl phosphate + G10595 (R06258, EC 2.4.1.258). Catalysed by alpha-1,3-mannosyltransferase: Alg3 (122504968).
9) (GlcNAc)2 (Man)6 (PP-Dol)1 => (GlcNAc)2 (Man)7 (PP-Dol)1. Dolichyl phosphate D-mannose + G10595 <=> Dolichyl phosphate + G10596 (R06259, EC 2.4.1.259). Catalysed by alpha-1,2-mannosyltransferase: Alg9 (122497612).
10) (GlcNAc)2 (Man)7 (PP-Dol)1 => (GlcNAc)2 (Man)8 (PP-Dol)1. Reaction R06260.
11) (GlcNAc)2 (Man)8 (PP-Dol)1 => (GlcNAc)2 (Man)9 (PP-Dol)1. Dolichyl phosphate D-mannose + G10597 <=> Dolichyl phosphate + G00007 (R06261, EC 2.4.1.261). Catalysed by alpha-1,2-mannosyltransferase: Alg9.
12) From the substrate of step 1: Dolichyl phosphate => Dolichyl beta-D-glucosyl phosphate. UDP-glucose + Dolichyl phosphate <=> UDP + Dolichyl beta-D-glucosyl phosphate (R01005, EC 2.4.1.117). Catalysed by dolichyl-phosphate beta-glucosyltransferase: wol (122508340).
13) Dolichyl beta-D-glucosyl phosphate + (GlcNAc)2 (Man)9 (PP-Dol)1 => (Glc)1 (GlcNAc)2 (Man)9 (PP-Dol)1. Dolichyl D-glucosyl phosphate + G00007 <=> Dolichyl phosphate + G10598 (R06262, EC 2.4.1.267). Catalysed by alpha-1,3-glucosyltransferase: 122510758.
14) (Glc)1 (GlcNAc)2 (Man)9 (PP-Dol)1 => (Glc)2 (GlcNAc)2 (Man)9 (PP-Dol)1. Dolichyl D-glucosyl phosphate + G10598 <=> Dolichyl phosphate + G10599 (R06263, EC 2.4.1.265). Catalysed by alpha-1,3-glucosyltransferase: xit (122502673).
15) (Glc)2 (GlcNAc)2 (Man)9 (PP-Dol)1 => (Glc)3 (GlcNAc)2 (Man)9 (PP-Dol)1. Dolichyl D-glucosyl phosphate + G10599 <=> Dolichyl phosphate + G00008 (R06264, EC 2.4.1.256). Catalysed by alpha-1,2-glucosyltransferase: Alg10 (122504572).

## Further reactions
(GlcNAc)3 (Man)5 (Asn)1 => (GlcNAc)3 (Man)3 (Asn)1. G00013 + 2 H2O <=> G00014 + 2 alpha-D-Mannose (R05984, EC 3.2.1.114). Catalysed by alpha-mannosidase II: alpha-Man-IIa (122504425).
(GlcNAc)3 (Man)3 (Asn)1 => (GlcNAc)4 (Man)3 (Asn)1. UDP-N-acetyl-D-glucosamine + G00014 <=> UDP + G00015 (R05985, EC 2.4.1.143). Catalysed by alpha-1,6-mannosyl-glycoprotein beta-1,2-N-acetylglucosaminyltransferase: Mgat2 (122511348).
(GlcNAc)4 (Man)3 (Asn)1 => (GlcNAc)5 (Man)3 (Asn)1. UDP-N-acetyl-D-glucosamine + G00015 <=> UDP + G00020 (R05987, EC 2.4.1.145). Catalysed by alpha-1,3-mannosylglycoprotein beta-1,4-N-acetylglucosaminyltransferase A/B: Mgat4a (122511047).
(GlcNAc)4 (Man)3 (Asn)1 => Core fucose. GDP-L-fucose + G00015 <=> GDP + Core fucose (R05988, EC 2.4.1.68). Catalysed by glycoprotein 6-alpha-L-fucosyltransferase: FucT6 (122501209).
(Glc)3 (GlcNAc)2 (Man)9 (PP-Dol)1 + Protein asparagine => Dolichyl diphosphate + (Glc)3 (GlcNAc)2 (Man)9 (Asn)1. Protein asparagine + G00008 <=> Dolichyl diphosphate + G00009 (R05976, EC 2.4.99.18). Catalysed by dolichyl-diphosphooligosaccharide---protein glycosyltransferase subunit 4: 122506933; dolichyl-diphosphooligosaccharide---protein glycosyltransferase: Stt3B (122504470), Stt3A (122505743); dolichyl-diphosphooligosaccharide---protein glycosyltransferase subunit 1 (ribophorin I): Rpn1 (122507792); dolichyl-diphosphooligosaccharide---protein glycosyltransferase subunit 2 (ribophorin II): OstDelta (122508212); dolichyl-diphosphooligosaccharide---protein glycosyltransferase subunit DAD1/OST2: Dad1 (122499274); dolichyl-diphosphooligosaccharide---protein glycosyltransferase subunit DDOST/WBP1: Ost48 (122501376); dolichyl-diphosphooligosaccharide---protein glycosyltransferase subunit MAGT1/TUSC3: Ostgamma (122501564); oligosaccharyltransferase complex subunit OSTC: 122510403; transmembrane protein 258: kud (122503442); dolichyl-diphosphooligosaccharide--protein glycosyltransferase subunit KCP2: 122504361.
Dolichol => Dolichyl phosphate. CTP + Dolichol <=> CDP + Dolichyl phosphate (R01018, EC 2.7.1.108). Catalysed by dolichol kinase: Dolk (122509170).
GDP-mannose + Dolichyl phosphate => Dolichyl phosphate D-mannose. GDP-mannose + Dolichyl phosphate <=> GDP + Dolichyl phosphate D-mannose (R01009, EC 2.4.1.83). Catalysed by dolichol-phosphate mannosyltransferase: Dpm1 (122505566).
(GlcNAc)2 (Man)5 (Asn)1 => (GlcNAc)3 (Man)5 (Asn)1. UDP-N-acetyl-D-glucosamine + G00012 <=> UDP + G00013 (R05983, EC 2.4.1.101). Catalysed by alpha-1,3-mannosyl-glycoprotein beta-1,2-N-acetylglucosaminyltransferase: Mgat1 (122506739).
Dolichyl diphosphate => Dolichyl phosphate. Dolichyl diphosphate + H2O <=> Dolichyl phosphate + Orthophosphate (R01004, EC 3.6.1.43). Catalysed by dolichyldiphosphatase: 122502969.

## Interactions and regulation (reference wiring, genes placed by orthology)
alpha-Man-Ib is linked to alpha-Man-Ia (relation type not given).
alpha-Man-Ia is linked to Mgat1 (relation type not given).

This pathway is N-Glycan biosynthesis - Leptopilina heterotoma.
KEGG pathway lht00510
Class: Metabolism > Glycan biosynthesis and metabolism

## Modules complete in this genome
N-glycosylation by oligosaccharyltransferase (M00072)
N-glycan precursor trimming (M00073)
